L-histidine degradation into L-glutamate in Roseateles toxinivorans

Class: Amino-acid degradation. Proteins placed by automatic annotation (unreviewed entries).

Sub-pathway: N-formimidoyl-L-glutamate from L-histidine
Step 1 of 3: histidine ammonia-lyase (EC 4.3.1.3). Genes: hutH (DES47_105317, A0A4R6QKY4)
  L-histidine = trans-urocanate + NH4(+) [RHEA:21232]
Step 2 of 3: urocanate hydratase (EC 4.2.1.49). Genes: hutU (DES47_105316, A0A4R6QJN1)
  4-imidazolone-5-propanoate = trans-urocanate + H2O [RHEA:13101]
Step 3 of 3: imidazolonepropionase (EC 3.5.2.7). Genes: hutI (DES47_105313, A0A4V3CT19)
  4-imidazolone-5-propanoate + H2O = N-formimidoyl-L-glutamate [RHEA:23660]
